MapMan bin: Cellular respiration > pyruvate oxidation > mitochondrial pyruvate dehydrogenase complex > regulation > pyruvate dehydrogenase kinase
Species: Fragaria vesca
Database: MapMan bin assignment (PLAZA 5.0)
Identifier: 2.2.1.4.1
Parent bin: Cellular respiration > pyruvate oxidation > mitochondrial pyruvate dehydrogenase complex > regulation

Genes assigned to this bin (1):
- FvH4_4g21480
